# Phenylalanine, tyrosine and tryptophan biosynthesis - Bacillus wiedmannii
KEGG pathway bwd00400
Organism: Bacillus wiedmannii (Prokaryotes > Bacteria > Bacilli > Bacillus)
Genes are placed on KEGG's reference pathway by orthology. The organism may not use every step.
Class: Metabolism > Amino acid metabolism

[Shikimate pathway, phosphoenolpyruvate + erythrose-4P => chorismate (module M00022, complete in this genome)]
(1) Phosphoenolpyruvate + D-Erythrose 4-phosphate => 2-Dehydro-3-deoxy-D-arabino-heptonate 7-phosphate. Phosphoenolpyruvate + D-Erythrose 4-phosphate + H2O <=> 2-Dehydro-3-deoxy-D-arabino-heptonate 7-phosphate + Orthophosphate (R01826, EC 2.5.1.54). Catalysed by 3-deoxy-7-phosphoheptulonate synthase / chorismate mutase: CT694_15800, aroF (CT694_31690).
(2) 2-Dehydro-3-deoxy-D-arabino-heptonate 7-phosphate => 3-Dehydroquinate. 2-Dehydro-3-deoxy-D-arabino-heptonate 7-phosphate <=> 3-Dehydroquinate + Orthophosphate (R03083, EC 4.2.3.4). Catalysed by 3-dehydroquinate synthase: CT694_08395.
(3) 3-Dehydroquinate <=> 3-Dehydroshikimate. 3-Dehydroquinate <=> 3-Dehydroshikimate + H2O (R03084, EC 4.2.1.10). Catalysed by 3-dehydroquinate dehydratase II: aroQ (CT694_22610).
(4) 3-Dehydroshikimate <=> Shikimate. Shikimate + NADP+ <=> 3-Dehydroshikimate + NADPH + H+ (R02413, EC 1.1.1.25). Catalysed by shikimate dehydrogenase: CT694_23300.
(5) Shikimate => Shikimate 3-phosphate. ATP + Shikimate <=> ADP + Shikimate 3-phosphate (R02412, EC 2.7.1.71). Catalysed by shikimate kinase: CT694_22800.
(6) Shikimate 3-phosphate <=> 5-O-(1-Carboxyvinyl)-3-phosphoshikimate. Phosphoenolpyruvate + Shikimate 3-phosphate <=> Orthophosphate + 5-O-(1-Carboxyvinyl)-3-phosphoshikimate (R03460, EC 2.5.1.19). Catalysed by 3-phosphoshikimate 1-carboxyvinyltransferase: aroA (CT694_15775).
(7) 5-O-(1-Carboxyvinyl)-3-phosphoshikimate => Chorismate. 5-O-(1-Carboxyvinyl)-3-phosphoshikimate <=> Chorismate + Orthophosphate (R01714, EC 4.2.3.5). Catalysed by chorismate synthase: CT694_08390, CT694_15790.

[Tryptophan biosynthesis, chorismate => tryptophan (module M00023, complete in this genome)]
(1) Chorismate => Anthranilate. Chorismate + Ammonia <=> Anthranilate + Pyruvate + H2O (R00985, EC 4.1.3.27). Catalysed by anthranilate synthase component I: CT694_06705; anthranilate synthase component II: CT694_06710. Alternatively: Chorismate + L-Glutamine <=> Anthranilate + Pyruvate + L-Glutamate (R00986, EC 4.1.3.27). Catalysed by anthranilate synthase component I: CT694_06705; anthranilate synthase component II: CT694_06710.
(2) Anthranilate <=> N-(5-Phospho-D-ribosyl)anthranilate. N-(5-Phospho-D-ribosyl)anthranilate + Diphosphate <=> Anthranilate + 5-Phospho-alpha-D-ribose 1-diphosphate (R01073, EC 2.4.2.18). Catalysed by anthranilate phosphoribosyltransferase: trpD (CT694_06715).
(3) N-(5-Phospho-D-ribosyl)anthranilate <=> 1-(2-Carboxyphenylamino)-1-deoxy-D-ribulose 5-phosphate (R03509, EC 5.3.1.24). Catalysed by phosphoribosylanthranilate isomerase: CT694_06725.
(4) 1-(2-Carboxyphenylamino)-1-deoxy-D-ribulose 5-phosphate <=> Indoleglycerol phosphate. 1-(2-Carboxyphenylamino)-1-deoxy-D-ribulose 5-phosphate <=> Indoleglycerol phosphate + CO2 + H2O (R03508, EC 4.1.1.48). Catalysed by indole-3-glycerol phosphate synthase: CT694_06720.
(5) Indoleglycerol phosphate <=> L-Tryptophan. L-Serine + Indoleglycerol phosphate <=> L-Tryptophan + D-Glyceraldehyde 3-phosphate + H2O (R02722, EC 4.2.1.20). Catalysed by tryptophan synthase alpha chain: CT694_06735; tryptophan synthase beta chain: trpB (CT694_06730).

[Further reactions]
Chorismate <=> Prephenate (R01715, EC 5.4.99.5). Catalysed by 3-deoxy-7-phosphoheptulonate synthase / chorismate mutase: CT694_15800, aroF.
Prephenate => Phenylpyruvate. Prephenate <=> Phenylpyruvate + H2O + CO2 (R01373, EC 4.2.1.51). Catalysed by prephenate dehydratase: CT694_23790.
Phenylpyruvate <=> L-Phenylalanine. L-Phenylalanine + 2-Oxoglutarate <=> Phenylpyruvate + L-Glutamate (R00694, EC 2.6.1.1, 2.6.1.9). Catalysed by aspartate aminotransferase: CT694_08545; histidinol-phosphate aminotransferase: CT694_08400, CT694_15785.
Prephenate <=> 3-(4-Hydroxyphenyl)pyruvate. Prephenate + NAD+ <=> 3-(4-Hydroxyphenyl)pyruvate + CO2 + NADH + H+ (R01728, EC 1.3.1.12). Catalysed by prephenate dehydrogenase: CT694_15780.
3-(4-Hydroxyphenyl)pyruvate <=> L-Tyrosine. L-Tyrosine + 2-Oxoglutarate <=> 3-(4-Hydroxyphenyl)pyruvate + L-Glutamate (R00734, EC 2.6.1.1, 2.6.1.9). Catalysed by aspartate aminotransferase: CT694_08545; histidinol-phosphate aminotransferase: CT694_08400, CT694_15785.
L-Arogenate => L-Phenylalanine. L-Arogenate <=> L-Phenylalanine + H2O + CO2 (R00691, EC 4.2.1.51). Catalysed by prephenate dehydratase: CT694_23790.
Indoleglycerol phosphate <=> Indole. Indoleglycerol phosphate <=> Indole + D-Glyceraldehyde 3-phosphate (R02340, EC 4.2.1.20). Catalysed by tryptophan synthase alpha chain: CT694_06735; tryptophan synthase beta chain: trpB.
Indole => L-Tryptophan. L-Serine + Indole <=> L-Tryptophan + H2O (R00674, EC 4.2.1.20). Catalysed by tryptophan synthase alpha chain: CT694_06735; tryptophan synthase beta chain: trpB.
L-Phenylalanine => Phenylpyruvate. L-Phenylalanine + H2O + Oxygen <=> Phenylpyruvate + Ammonia + Hydrogen peroxide (R00689, EC 1.4.3.2). Catalysed by L-amino-acid oxidase: CT694_10540, CT694_11000.
L-Phenylalanine => L-Tyrosine. Tetrahydrobiopterin + L-Phenylalanine + Oxygen <=> Dihydrobiopterin + L-Tyrosine + H2O (R01795, EC 1.14.16.1). Catalysed by phenylalanine-4-hydroxylase: CT694_23410.
L-Tyrosine => 3-(4-Hydroxyphenyl)pyruvate. L-Tyrosine + H2O + Oxygen <=> 3-(4-Hydroxyphenyl)pyruvate + Ammonia + Hydrogen peroxide (R00729, EC 1.4.3.2). Catalysed by L-amino-acid oxidase: CT694_10540, CT694_11000.

[Modules complete in this genome]
Shikimate pathway, phosphoenolpyruvate + erythrose-4P => chorismate (M00022)
Tryptophan biosynthesis, chorismate => tryptophan (M00023)
